Organism: Rhizobium freirei PRF 81. Proteins placed by automatic annotation (unreviewed entries).

Member: anhydro-N-acetylmuramic acid kinase (EC 2.7.1.170). Genes: anmK (RHSP_54792, N6TXT9)
  1,6-anhydro-N-acetyl-beta-muramate + ATP + H2O = N-acetyl-D-muramate 6-phosphate + ADP + H(+) [RHEA:24952]
Member: N-acetylmuramic acid 6-phosphate etherase (EC 4.2.1.126). Genes: murQ (RHSP_54925, N6U4I8)
  N-acetyl-D-muramate 6-phosphate + H2O = N-acetyl-D-glucosamine 6-phosphate + (R)-lactate [RHEA:26410]

Pathway: 1,6-anhydro-N-acetylmuramate degradation (amino-sugar metabolism) in Rhizobium freirei PRF 81.
